Organism: Rhizobium giardinii. Proteins placed by automatic annotation (unreviewed entries).

Sub-pathway: L-glutamate 5-semialdehyde from L-glutamate
Step 1 of 2: glutamate 5-kinase (EC 2.7.2.11). Genes: proB (GGD55_003415, A0A7W8X8Z3)
  L-glutamate + ATP = L-glutamyl 5-phosphate + ADP [RHEA:14877]
Step 2 of 2: glutamate-5-semialdehyde dehydrogenase (EC 1.2.1.41). Genes: proA (GGD55_003416, A0A7W8X7W4)
  L-glutamate 5-semialdehyde + phosphate + NADP(+) = L-glutamyl 5-phosphate + NADPH + H(+) [RHEA:19541]

Sub-pathway: L-glutamate 5-semialdehyde from L-ornithine
Step 1 of 1: ornithine aminotransferase (EC 2.6.1.13). Genes: rocD (GGD55_003241, A0A7W8UBV0)
  a 2-oxocarboxylate + L-ornithine = L-glutamate 5-semialdehyde + an L-alpha-amino acid [RHEA:13877]

Sub-pathway: L-proline from L-glutamate 5-semialdehyde
Step 1 of 1: pyrroline-5-carboxylate reductase (EC 1.5.1.2). Genes: proC (GGD55_000901, A0A7W8X5J3)
  L-proline + NADP(+) = (S)-1-pyrroline-5-carboxylate + NADPH + 2 H(+) [RHEA:14109]
  L-proline + NAD(+) = (S)-1-pyrroline-5-carboxylate + NADH + 2 H(+) [RHEA:14105]

Pathway: L-proline biosynthesis (amino-acid biosynthesis) in Rhizobium giardinii.
